EMBL GEMs Saccharomonospora cyanea NA 134: Transport, Inner Membrane
Organism: Saccharomonospora cyanea NA 134
132 reactions and 66 genes.
The model file names no subsystems; reactions are grouped by the subsystem or pathway that their identifiers have in BiGG, VMH, KEGG or MetaCyc, so a group may be only a fragment of its pathway.

reaction | equation | compartment | EC | gene rule | PMID
12DGR120tipp: 1,2 diacylglycerol transport via flipping (periplasm to cytoplasm, n-C12:0) | 1,2-Diacyl-sn-glycerol (didodecanoyl, n-C12:0) [periplasm] → 1,2-Diacyl-sn-glycerol (didodecanoyl, n-C12:0) [cytosol] | several | - | - | -
12DGR141tipp: 1,2 diacylglycerol transport via flipping (periplasm to cytoplasm, n-C14:1) | 1,2-Diacyl-sn-glycerol (ditetradec-7-enoyl, n-C14:1) [periplasm] → 1,2-Diacyl-sn-glycerol (ditetradec-7-enoyl, n-C14:1) [cytosol] | several | - | - | -
12DGR160tipp: 1,2 diacylglycerol transport via flipping (periplasm to cytoplasm, n-C16:0) | 1,2-Diacyl-sn-glycerol (dihexadecanoyl, n-C16:0) [periplasm] → 1,2-Diacyl-sn-glycerol (dihexadecanoyl, n-C16:0) [cytosol] | several | - | - | -
12DGR181tipp: 1,2 diacylglycerol transport via flipping (periplasm to cytoplasm, n-C18:1) | 1,2-Diacyl-sn-glycerol (dioctadec-11-enoyl, n-C18:1) [periplasm] → 1,2-Diacyl-sn-glycerol (dioctadec-11-enoyl, n-C18:1) [cytosol] | several | - | - | -
2AGPE120tipp: 2-Acyl-sn-glycero-3-phosphoethanolamine (n-C12:0) transporter via facilitated diffusion (periplasm) | 2-Acyl-sn-glycero-3-phosphoethanolamine (n-C12:0) [periplasm] → 2-Acyl-sn-glycero-3-phosphoethanolamine (n-C12:0) [cytosol] | several | - | - | -
2AGPE140tipp: 2-Acyl-sn-glycero-3-phosphoethanolamine (n-C14:0) transporter via facilitated diffusion (periplasm) | 2-Acyl-sn-glycero-3-phosphoethanolamine (n-C14:0) [periplasm] → 2-Acyl-sn-glycero-3-phosphoethanolamine (n-C14:0) [cytosol] | several | - | - | -
2AGPE141tipp: 2-Acyl-sn-glycero-3-phosphoethanolamine (n-C14:1) transporter via facilitated diffusion (periplasm) | 2-Acyl-sn-glycero-3-phosphoethanolamine (n-C14:1) [periplasm] → 2-Acyl-sn-glycero-3-phosphoethanolamine (n-C14:1) [cytosol] | several | - | - | -
2AGPE161tipp: 2-Acyl-sn-glycero-3-phosphoethanolamine (n-C16:1) transporter via facilitated diffusion (periplasm) | 2-Acyl-sn-glycero-3-phosphoethanolamine (n-C16:1) [periplasm] → 2-Acyl-sn-glycero-3-phosphoethanolamine (n-C16:1) [cytosol] | several | - | - | -
2AGPE181tipp: 2-Acyl-sn-glycero-3-phosphoethanolamine (n-C18:1) transporter via facilitated diffusion (periplasm) | 2-Acyl-sn-glycero-3-phosphoethanolamine (n-C18:1) [periplasm] → 2-Acyl-sn-glycero-3-phosphoethanolamine (n-C18:1) [cytosol] | several | - | - | -
2AGPG120tipp: 2-Acyl-sn-glycero-3-phosphoglycerol (n-C12:0) transporter via facilitated diffusion (periplasm) | 2-Acyl-sn-glycero-3-phosphoglycerol (n-C12:0) [periplasm] → 2-Acyl-sn-glycero-3-phosphoglycerol (n-C12:0) [cytosol] | several | - | - | -
2AGPG140tipp: 2-Acyl-sn-glycero-3-phosphoglycerol (n-C14:0) transporter via facilitated diffusion (periplasm) | 2-Acyl-sn-glycero-3-phosphoglycerol (n-C14:0) [periplasm] → 2-Acyl-sn-glycero-3-phosphoglycerol (n-C14:0) [cytosol] | several | - | - | -
2AGPG141tipp: 2-Acyl-sn-glycero-3-phosphoglycerol (n-C14:1) transporter via facilitated diffusion (periplasm) | 2-Acyl-sn-glycero-3-phosphoglycerol (n-C14:1) [periplasm] → 2-Acyl-sn-glycero-3-phosphoglycerol (n-C14:1) [cytosol] | several | - | - | -
2AGPG160tipp: 2-Acyl-sn-glycero-3-phosphoglycerol (n-C16:0) transporter via facilitated diffusion (periplasm) | 2-Acyl-sn-glycero-3-phosphoglycerol (n-C16:0) [periplasm] → 2-Acyl-sn-glycero-3-phosphoglycerol (n-C16:0) [cytosol] | several | - | - | -
2AGPG161tipp: 2-Acyl-sn-glycero-3-phosphoglycerol (n-C16:1) transporter via facilitated diffusion (periplasm) | 2-Acyl-sn-glycero-3-phosphoglycerol (n-C16:1) [periplasm] → 2-Acyl-sn-glycero-3-phosphoglycerol (n-C16:1) [cytosol] | several | - | - | -
2AGPG180tipp: 2-Acyl-sn-glycero-3-phosphoglycerol (n-C18:0) transporter via facilitated diffusion (periplasm) | 2-Acyl-sn-glycero-3-phosphoglycerol (n-C18:0) [periplasm] → 2-Acyl-sn-glycero-3-phosphoglycerol (n-C18:0) [cytosol] | several | - | - | -
2AGPG181tipp: 2-Acyl-sn-glycero-3-phosphoglycerol (n-C18:1) transporter via facilitated diffusion (periplasm) | 2-Acyl-sn-glycero-3-phosphoglycerol (n-C18:1) [periplasm] → 2-Acyl-sn-glycero-3-phosphoglycerol (n-C18:1) [cytosol] | several | - | - | -
2DHGLCNkt_tpp: 2DHGLCNkt tpp | H+ [periplasm] + 2-Dehydro-D-gluconate [periplasm] → H+ [cytosol] + 2-Dehydro-D-gluconate [cytosol] | several | - | - | -
4HBALDt2pp: 4-hydroxybenzoaldehyde transport in via proton symport  (periplasm) | H+ [periplasm] + 4-Hydroxybenzaldehyde [periplasm] → H+ [cytosol] + 4-Hydroxybenzaldehyde [cytosol] | several | - | - | -
4HOXPACt2pp: 4 hydroxyphenylacetate transport in via proton symport periplasm | H+ [periplasm] + 4-Hydroxyphenylacetate [periplasm] → H+ [cytosol] + 4-Hydroxyphenylacetate [cytosol] | several | - | WP_005459633.1 or WP_005460337.1 | -
5DGLCNt2rpp: 5-Dehydro-D-gluconate transport via proton symport, reversible (periplasm) | 5-Dehydro-D-gluconate [periplasm] + H+ [periplasm] ⇌ 5-Dehydro-D-gluconate [cytosol] + H+ [cytosol] | several | - | WP_005457595.1 | -
ACGAptspp: N-Acetyl-D-glucosamine transport via PEP:Pyr PTS  (periplasm) | Phosphoenolpyruvate [cytosol] + N-Acetyl-D-glucosamine [periplasm] → N-Acetyl-D-glucosamine 6-phosphate [cytosol] + Pyruvate [cytosol] | several | - | WP_005455635.1 and WP_005455639.1 | -
PYRt2rpp: Pyruvate reversible transport via proton symport (periplasm) | H+ [periplasm] + Pyruvate [periplasm] ⇌ H+ [cytosol] + Pyruvate [cytosol] | several | - | WP_005452604.1 | -
ACNAMt2pp: N-acetylneuraminate proton symport (periplasm) | N-Acetylneuraminate [periplasm] + H+ [periplasm] → N-Acetylneuraminate [cytosol] + H+ [cytosol] | several | - | WP_005454917.1 | -
ACt2rpp: Acetate reversible transport via proton symport (periplasm) | Acetate [periplasm] + H+ [periplasm] ⇌ Acetate [cytosol] + H+ [cytosol] | several | - | WP_005452604.1 | -
ACt4pp: Na+/Acetate symport (periplasm) | Acetate [periplasm] + Sodium [periplasm] ⇌ Acetate [cytosol] + Sodium [cytosol] | several | - | WP_005452604.1 | -
AKGt2rpp: 2-oxoglutarate reversible transport via symport (periplasm) | 2-Oxoglutarate [periplasm] + H+ [periplasm] ⇌ 2-Oxoglutarate [cytosol] + H+ [cytosol] | several | - | WP_005454951.1 | -
ALAALAabcpp: D-alanyl-D-alanine (DalaDala) transport via ABC system (periplasm) | ATP [cytosol] + H2O [cytosol] + D-Alanyl-D-alanine [periplasm] → ADP [cytosol] + D-Alanyl-D-alanine [cytosol] + H+ [cytosol] + Phosphate [cytosol] | several | - | (WP_005455094.1 and WP_005455095.1 and WP_005459975.1 and WP_005459978.1 and WP_005459979.1) or (WP_005455094.1 and WP_005455095.1 and WP_005459978.1 and WP_005459979.1 and WP_085979188.1) | -
ASNt2rpp: L-asparagine reversible transport via proton symport (periplasm) | L-Asparagine [periplasm] + H+ [periplasm] ⇌ L-Asparagine [cytosol] + H+ [cytosol] | several | - | WP_005456871.1 | -
ASO3t4pp: Arsenite transporter via sodium antiport (periplasm) | Arsenite [cytosol] + Sodium [periplasm] → Sodium [cytosol] + Arsenite [periplasm] | several | - | WP_005459289.1 | -
ASO3t8pp: Arsenite efflux via ATP hydrolysis (periplasm) | Arsenite [cytosol] + ATP [cytosol] + H2O [cytosol] → ADP [cytosol] + H+ [cytosol] + Phosphate [cytosol] + Arsenite [periplasm] | several | 3.6.3.16 | WP_005456475.1 | -
ASPabcpp: L-aspartate transport via ABC system (periplasm) | ATP [cytosol] + H2O [cytosol] + L-Aspartate [periplasm] → ADP [cytosol] + L-Aspartate [cytosol] + H+ [cytosol] + Phosphate [cytosol] | several | 3.6.3.21 | - | -
BTOHt2rpp: Butanol transport via proton symport (periplasm) | H+ [periplasm] + Butanol [periplasm] ⇌ H+ [cytosol] + Butanol [cytosol] | several | - | - | -
BUTSO3abcpp: Butanesulfonate transport via ABC system (periplasm) | ATP [cytosol] + H2O [cytosol] + Butanesulfonate [periplasm] → ADP [cytosol] + Butanesulfonate [cytosol] + H+ [cytosol] + Phosphate [cytosol] | several | - | - | -
BUTt2rpp: Butyrate transport via proton symport, reversible (periplasm) | Butyrate (n-C4:0) [periplasm] + H+ [periplasm] ⇌ Butyrate (n-C4:0) [cytosol] + H+ [cytosol] | several | - | WP_005452604.1 | -
BUTt4pp: Butyrate transport via sodium symport (periplasm) | Butyrate (n-C4:0) [periplasm] + Sodium [periplasm] → Butyrate (n-C4:0) [cytosol] + Sodium [cytosol] | several | - | WP_005452604.1 | -
BZALt2pp: Benzaldehyde transport in via proton symport (periplasm) | H+ [periplasm] + Benzaldehyde [periplasm] → H+ [cytosol] + Benzaldehyde [cytosol] | several | - | - | -
CGLYabcpp: L-Cysteinylglycine (Cys-Gly) transport via ABC system (periplasm) | ATP [cytosol] + H2O [cytosol] + Cys-Gly [periplasm] → ADP [cytosol] + Cys-Gly [cytosol] + H+ [cytosol] + Phosphate [cytosol] | several | - | (WP_005455094.1 and WP_005455095.1 and WP_005459975.1 and WP_005459978.1 and WP_005459979.1) or (WP_005455094.1 and WP_005455095.1 and WP_005459978.1 and WP_005459979.1 and WP_085979188.1) | -
CHLt2pp: Choline transport via proton symport (periplasm) | Choline [periplasm] + H+ [periplasm] → Choline [cytosol] + H+ [cytosol] | several | - | WP_005455233.1 or WP_083844763.1 | -
CO2tpp: CO2 transporter via diffusion (periplasm) | CO2 [periplasm] ⇌ CO2 [cytosol] | several | - | none (spontaneous) | -
CRNt2rpp: L-carnitine outward transport (H+ antiport) | L-Carnitine [periplasm] + H+ [periplasm] ⇌ L-Carnitine [cytosol] + H+ [cytosol] | several | - | WP_005459198.1 | -
CTBTabcpp: Crotonobetaine transport via ABC system (periplasm) | ATP [cytosol] + H2O [cytosol] + Crotonobetaine [periplasm] → ADP [cytosol] + Crotonobetaine [cytosol] + H+ [cytosol] + Phosphate [cytosol] | several | - | - | -
CTBTt2rpp: Cronobetaine outward transport (H+ antiport) | Crotonobetaine [periplasm] + H+ [periplasm] ⇌ Crotonobetaine [cytosol] + H+ [cytosol] | several | - | WP_005459198.1 | -
DALAt2pp: D-alanine transport in via proton symport (periplasm) | D-Alanine [periplasm] + H+ [periplasm] → D-Alanine [cytosol] + H+ [cytosol] | several | - | - | -
DARBt3ipp: D-arabinose transport via proton antiport (periplasm) | H+ [periplasm] + D Arabinose [cytosol] → H+ [cytosol] + D Arabinose [periplasm] | several | - | WP_005460404.1 or WP_083844728.1 | -
ETHSO3abcpp: Ethanesulfonate transport via ABC system (periplasm) | ATP [cytosol] + H2O [cytosol] + Ethanesulfonate [periplasm] → ADP [cytosol] + Ethanesulfonate [cytosol] + H+ [cytosol] + Phosphate [cytosol] | several | - | - | -
ETOHtrpp: Ethanol reversible transport via diffusion (periplasm) | Ethanol [periplasm] ⇌ Ethanol [cytosol] | several | - | none (spontaneous) | -
FE2Gabcpp: Iron (II) transport via ABC system (GTP) (periplasm) | GTP [cytosol] + H2O [cytosol] + Fe2+ [periplasm] → Fe2+ [cytosol] + GDP [cytosol] + H+ [cytosol] + Phosphate [cytosol] | several | - | WP_005455176.1 | -
FE3Gabcpp: Iron (III) transport via ABC system (GTP) (periplasm) | GTP [cytosol] + H2O [cytosol] + Fe3+ [periplasm] → Fe3+ [cytosol] + GDP [cytosol] + H+ [cytosol] + Phosphate [cytosol] | several | - | WP_005455176.1 | -
FEENTER2tpp: Enterochelin transport2 via ABC system periplasm | ATP [cytosol] + Enterochelin [cytosol] + H2O [cytosol] → ADP [cytosol] + H+ [cytosol] + Phosphate [cytosol] + Enterochelin [periplasm] | several | - | WP_005458906.1 | -
FEENTERtpp: Enterochelin transport (secretion) | Enterochelin [cytosol] + H+ [periplasm] → H+ [cytosol] + Enterochelin [periplasm] | several | - | WP_005460595.1 or WP_043536790.1 | -
G3PEabcpp: Sn-glycerol-3-phosphoethanolamine transport via ABC system (periplasm) | ATP [cytosol] + H2O [cytosol] + Sn-Glycero-3-phosphoethanolamine [periplasm] → ADP [cytosol] + Sn-Glycero-3-phosphoethanolamine [cytosol] + H+ [cytosol] + Phosphate [cytosol] | several | - | - | -
G3PGabcpp: Sn-glycerol-3-phosphoglycerol transport via ABC system (periplasm) | ATP [cytosol] + H2O [cytosol] + Glycerophosphoglycerol [periplasm] → ADP [cytosol] + Glycerophosphoglycerol [cytosol] + H+ [cytosol] + Phosphate [cytosol] | several | - | - | -
GALabcpp: D-galactose transport via ABC system (periplasm) | ATP [cytosol] + H2O [cytosol] + D-Galactose [periplasm] → ADP [cytosol] + D-Galactose [cytosol] + H+ [cytosol] + Phosphate [cytosol] | several | 3.6.3.17 | (WP_005457268.1 and WP_005457269.1 and WP_005457271.1 and WP_085979178.1) or (WP_005457268.1 and WP_005457271.1 and WP_005457624.1 and WP_085979178.1) | -
GALURt2rpp: D-galacturonate transport via proton symport, reversible (periplasm) | D-Galacturonate [periplasm] + H+ [periplasm] ⇌ D-Galacturonate [cytosol] + H+ [cytosol] | several | - | - | -
GLCNt2rpp: D-gluconate transport via proton symport, reversible (periplasm) | D-Gluconate [periplasm] + H+ [periplasm] ⇌ D-Gluconate [cytosol] + H+ [cytosol] | several | - | WP_005457595.1 or WP_005458786.1 | -
GLNabcpp: L-glutamine transport via ABC system (periplasm) | ATP [cytosol] + H2O [cytosol] + L-Glutamine [periplasm] → ADP [cytosol] + L-Glutamine [cytosol] + H+ [cytosol] + Phosphate [cytosol] | several | 3.6.3.21 | (WP_005460478.1 and WP_043537410.1) or (WP_005457969.1 and WP_005458726.1 and WP_005460479.1) or (WP_005458726.1 and WP_005460476.1 and WP_005460479.1) | -
GLUabcpp: L-glutamate transport via ABC system (periplasm) | ATP [cytosol] + H2O [cytosol] + L-Glutamate [periplasm] → ADP [cytosol] + L-Glutamate [cytosol] + H+ [cytosol] + Phosphate [cytosol] | several | 3.6.3.21 | - | -
GLYBt2pp: Glycine betaine transport via proton symport (periplasm) | Glycine betaine [periplasm] + H+ [periplasm] → Glycine betaine [cytosol] + H+ [cytosol] | several | - | WP_005459198.1 | -
GLYCLTt2rpp: Glycolate transport via proton symport, reversible (periplasm) | Glycolate [periplasm] + H+ [periplasm] ⇌ Glycolate [cytosol] + H+ [cytosol] | several | - | WP_052309150.1 | -
GLYCtpp: Glycerol transport via channel (periplasm) | Glycerol [cytosol] ⇌ Glycerol [periplasm] | several | - | WP_005453598.1 (can also be spontaneous) | -
H2Otpp: H2O transport via diffusion (periplasm) | H2O [periplasm] ⇌ H2O [cytosol] | several | - | none (spontaneous) | -
H2tpp: Hydrogen transport diffusion (periplasm) | H2 [periplasm] ⇌ H2 [cytosol] | several | - | none (spontaneous) | -
HEXt2rpp: Hexanoate transport via proton symport, reversible (periplasm) | H+ [periplasm] + Hexanoate (n-C6:0) [periplasm] ⇌ H+ [cytosol] + Hexanoate (n-C6:0) [cytosol] | several | - | - | -
HISabcpp: L-histidine transport via ABC system (periplasm) | ATP [cytosol] + H2O [cytosol] + L-Histidine [periplasm] → ADP [cytosol] + H+ [cytosol] + L-Histidine [cytosol] + Phosphate [cytosol] | several | 3.6.3.21 | WP_005460478.1 and WP_043537410.1 | -
HPPPNt2rpp: 3-(3-hydroxyphenyl)propionate transport via proton symport, reversible (periplasm) | 3-(3-hydroxy-phenyl)propionate [periplasm] + H+ [periplasm] ⇌ 3-(3-hydroxy-phenyl)propionate [cytosol] + H+ [cytosol] | several | - | WP_005457279.1 | -
ICITt_kt: ICITt kt | H+ [periplasm] + Isocitrate [periplasm] ⇌ H+ [cytosol] + Isocitrate [cytosol] | several | - | WP_005455265.1 | -
IDONt2rpp: L-idonate transport via proton symport, reversible (periplasm) | H+ [periplasm] + L-Idonate [periplasm] ⇌ H+ [cytosol] + L-Idonate [cytosol] | several | 3.6.3 | WP_005457595.1 | -
ILEabcpp: L-isoleucine transport via ABC system (periplasm) | ATP [cytosol] + H2O [cytosol] + L-Isoleucine [periplasm] → ADP [cytosol] + H+ [cytosol] + L-Isoleucine [cytosol] + Phosphate [cytosol] | several | - | WP_005457341.1 and WP_005457342.1 and WP_005457343.1 and WP_005457344.1 and WP_005457345.1 | -
INOSTt4pp: Na+/myo-inositol symporter (periplasm) | Myo-Inositol [periplasm] + Sodium [periplasm] → Myo-Inositol [cytosol] + Sodium [cytosol] | several | - | WP_005455430.1 | -
ISETACabcpp: Isethionate transport via ABC system (periplasm) | ATP [cytosol] + H2O [cytosol] + Isethionic acid [periplasm] → ADP [cytosol] + H+ [cytosol] + Isethionic acid [cytosol] + Phosphate [cytosol] | several | - | - | -
LCTSt3ipp: Lactose transport via proton aniport (periplasm) | Lactose [cytosol] + H+ [periplasm] → H+ [cytosol] + Lactose [periplasm] | several | - | WP_083844728.1 | -
LEUabcpp: L-leucine transport via ABC system (periplasm) | ATP [cytosol] + H2O [cytosol] + L-Leucine [periplasm] → ADP [cytosol] + H+ [cytosol] + L-Leucine [cytosol] + Phosphate [cytosol] | several | - | WP_005457341.1 and WP_005457342.1 and WP_005457343.1 and WP_005457344.1 and WP_005457345.1 | -
MELIBt3ipp: Melibiose transport in via antiport (periplasm) | Melibiose [cytosol] + H+ [periplasm] → H+ [cytosol] + Melibiose [periplasm] | several | - | WP_083844728.1 | -
MEOHtrpp: Methanol reversible transport via diffusion (periplasm) | Methanol [periplasm] ⇌ Methanol [cytosol] | several | - | none (spontaneous) | -
OXFOt4pp: Oxalate:Formate antiporter (periplasm) | Formate [cytosol] + Oxalate [periplasm] ⇌ Oxalate [cytosol] + Formate [periplasm] | several | - | - | -
PA120abcpp: Phosphatidate transport via ABC system (n-C12:0, periplasm) | ATP [cytosol] + H2O [cytosol] + 1,2-didodecanoyl-sn-glycerol 3-phosphate [cytosol] → ADP [cytosol] + H+ [cytosol] + Phosphate [cytosol] + 1,2-didodecanoyl-sn-glycerol 3-phosphate [periplasm] | several | - | WP_005455799.1 | -
PA141abcpp: Phosphatidate transport via ABC system (n-C14:1, periplasm) | ATP [cytosol] + H2O [cytosol] + 1,2-ditetradec-7-enoyl-sn-glycerol 3-phosphate [cytosol] → ADP [cytosol] + H+ [cytosol] + Phosphate [cytosol] + 1,2-ditetradec-7-enoyl-sn-glycerol 3-phosphate [periplasm] | several | - | WP_005455799.1 | -
PA181abcpp: Phosphatidate transport via ABC system (n-C18:1, periplasm) | ATP [cytosol] + H2O [cytosol] + 1,2-dioctadec-11-enoyl-sn-glycerol 3-phosphate [cytosol] → ADP [cytosol] + H+ [cytosol] + Phosphate [cytosol] + 1,2-dioctadec-11-enoyl-sn-glycerol 3-phosphate [periplasm] | several | - | WP_005455799.1 | -
PACt3: Phenylacetic acid transport via sodium symport MSF | Sodium [periplasm] + Phenylacetic acid [periplasm] ⇌ Sodium [cytosol] + Phenylacetic acid [cytosol] | several | - | - | -
PE120abcpp: Phosphatidylethanolamine transport via ABC system (n-C12:0, periplasm) | ATP [cytosol] + H2O [cytosol] + Phosphatidylethanolamine (didodecanoyl, n-C12:0) [cytosol] → ADP [cytosol] + H+ [cytosol] + Phosphate [cytosol] + Phosphatidylethanolamine (didodecanoyl, n-C12:0) [periplasm] | several | - | WP_005455799.1 or WP_005459123.1 | -
PE140abcpp: Phosphatidylethanolamine transport via ABC system (n-C14:0, periplasm) | ATP [cytosol] + H2O [cytosol] + Phosphatidylethanolamine (ditetradecanoyl, n-C14:0) [cytosol] → ADP [cytosol] + H+ [cytosol] + Phosphate [cytosol] + Phosphatidylethanolamine (ditetradecanoyl, n-C14:0) [periplasm] | several | - | WP_005455799.1 | -
PE141abcpp: Phosphatidylethanolamine transport via ABC system (n-C14:1, periplasm) | ATP [cytosol] + H2O [cytosol] + Phosphatidylethanolamine (ditetradec-7-enoyl, n-C14:1) [cytosol] → ADP [cytosol] + H+ [cytosol] + Phosphate [cytosol] + Phosphatidylethanolamine (ditetradec-7-enoyl, n-C14:1) [periplasm] | several | - | WP_005455799.1 | -
PE160abcpp: Phosphatidylethanolamine transport via ABC system (n-C16:0, periplasm) | ATP [cytosol] + H2O [cytosol] + Phosphatidylethanolamine (dihexadecanoyl, n-C16:0) [cytosol] → ADP [cytosol] + H+ [cytosol] + Phosphate [cytosol] + Phosphatidylethanolamine (dihexadecanoyl, n-C16:0) [periplasm] | several | - | WP_005455799.1 or WP_005459123.1 | -
PE161abcpp: Phosphatidylethanolamine transport via ABC system (n-C16:1, periplasm) | ATP [cytosol] + H2O [cytosol] + Phosphatidylethanolamine (dihexadec-9enoyl, n-C16:1) [cytosol] → ADP [cytosol] + H+ [cytosol] + Phosphate [cytosol] + Phosphatidylethanolamine (dihexadec-9enoyl, n-C16:1) [periplasm] | several | - | WP_005455799.1 or WP_005459123.1 | -
PE180abcpp: Phosphatidylethanolamine transport via ABC system (n-C18:0, periplasm) | ATP [cytosol] + H2O [cytosol] + Phosphatidylethanolamine (dioctadecanoyl, n-C18:0) [cytosol] → ADP [cytosol] + H+ [cytosol] + Phosphate [cytosol] + Phosphatidylethanolamine (dioctadecanoyl, n-C18:0) [periplasm] | several | - | WP_005455799.1 or WP_005459123.1 | -
PE181abcpp: Phosphatidylethanolamine transport via ABC system (n-C18:1, periplasm) | ATP [cytosol] + H2O [cytosol] + Phosphatidylethanolamine (dioctadec-11-enoyl, n-C18:1) [cytosol] → ADP [cytosol] + H+ [cytosol] + Phosphate [cytosol] + Phosphatidylethanolamine (dioctadec-11-enoyl, n-C18:1) [periplasm] | several | - | WP_005455799.1 or WP_005459123.1 | -
PG120abcpp: Phosphatidylglycerol transport via ABC system (n-C12:0, periplasm) | ATP [cytosol] + H2O [cytosol] + Phosphatidylglycerol (didodecanoyl, n-C12:0) [cytosol] → ADP [cytosol] + H+ [cytosol] + Phosphate [cytosol] + Phosphatidylglycerol (didodecanoyl, n-C12:0) [periplasm] | several | - | WP_005455799.1 | -
PG140abcpp: Phosphatidylglycerol transport via ABC system (n-C14:0, periplasm) | ATP [cytosol] + H2O [cytosol] + Phosphatidylglycerol (ditetradecanoyl, n-C14:0) [cytosol] → ADP [cytosol] + H+ [cytosol] + Phosphate [cytosol] + Phosphatidylglycerol (ditetradecanoyl, n-C14:0) [periplasm] | several | - | WP_005455799.1 | -
PG141abcpp: Phosphatidylglycerol transport via ABC system (n-C14:1, periplasm) | ATP [cytosol] + H2O [cytosol] + Phosphatidylglycerol (ditetradec-7-enoyl, n-C14:1) [cytosol] → ADP [cytosol] + H+ [cytosol] + Phosphate [cytosol] + Phosphatidylglycerol (ditetradec-7-enoyl, n-C14:1) [periplasm] | several | - | WP_005455799.1 | -
PG160abcpp: Phosphatidylglycerol transport via ABC system (n-C16:0, periplasm) | ATP [cytosol] + H2O [cytosol] + Phosphatidylglycerol (dihexadecanoyl, n-C16:0) [cytosol] → ADP [cytosol] + H+ [cytosol] + Phosphate [cytosol] + Phosphatidylglycerol (dihexadecanoyl, n-C16:0) [periplasm] | several | - | WP_005455799.1 | -
PG161abcpp: Phosphatidylglycerol transport via ABC system (n-C16:1, periplasm) | ATP [cytosol] + H2O [cytosol] + Phosphatidylglycerol (dihexadec-9-enoyl, n-C16:1) [cytosol] → ADP [cytosol] + H+ [cytosol] + Phosphate [cytosol] + Phosphatidylglycerol (dihexadec-9-enoyl, n-C16:1) [periplasm] | several | - | WP_005455799.1 | -
PG180abcpp: Phosphatidylglycerol transport via ABC system (n-C18:0, periplasm) | ATP [cytosol] + H2O [cytosol] + Phosphatidylglycerol (dioctadecanoyl, n-C18:0) [cytosol] → ADP [cytosol] + H+ [cytosol] + Phosphate [cytosol] + Phosphatidylglycerol (dioctadecanoyl, n-C18:0) [periplasm] | several | - | WP_005455799.1 | -
PG181abcpp: Phosphatidylglycerol transport via ABC system (n-C18:1, periplasm) | ATP [cytosol] + H2O [cytosol] + Phosphatidylglycerol (dioctadec-11-enoyl, n-C18:1) [cytosol] → ADP [cytosol] + H+ [cytosol] + Phosphate [cytosol] + Phosphatidylglycerol (dioctadec-11-enoyl, n-C18:1) [periplasm] | several | - | WP_005455799.1 | -
PGP120abcpp: Phosphatidylglycerophosphate transport via ABC system (n-C12:0, periplasm) | ATP [cytosol] + H2O [cytosol] + Phosphatidylglycerophosphate (didodecanoyl, n-C12:0) [cytosol] → ADP [cytosol] + H+ [cytosol] + Phosphate [cytosol] + Phosphatidylglycerophosphate (didodecanoyl, n-C12:0) [periplasm] | several | - | WP_005455799.1 or WP_005459123.1 | -
PGP160abcpp: Phosphatidylglycerophosphate transport via ABC system (n-C16:0, periplasm) | ATP [cytosol] + H2O [cytosol] + Phosphatidylglycerophosphate (dihexadecanoyl, n-C16:0) [cytosol] → ADP [cytosol] + H+ [cytosol] + Phosphate [cytosol] + Phosphatidylglycerophosphate (dihexadecanoyl, n-C16:0) [periplasm] | several | - | WP_005455799.1 or WP_005459123.1 | -
PGP181abcpp: Phosphatidylglycerophosphate transport via ABC system (n-C18:1, periplasm) | ATP [cytosol] + H2O [cytosol] + Phosphatidylglycerophosphate (dioctadec-11-enoyl, n-C18:1) [cytosol] → ADP [cytosol] + H+ [cytosol] + Phosphate [cytosol] + Phosphatidylglycerophosphate (dioctadec-11-enoyl, n-C18:1) [periplasm] | several | - | WP_005455799.1 or WP_005459123.1 | -
PHEMEabcpp: Protoheme transport via ABC system (periplasm) | ATP [cytosol] + H2O [cytosol] + Protoheme [cytosol] → ADP [cytosol] + H+ [cytosol] + Phosphate [cytosol] + Protoheme [periplasm] | several | 3.6.3.41 | - | -
PPA_1pp: Inorganic diphosphatase (one proton translocation) (periplasm) | H2O [cytosol] + Diphosphate [cytosol] → 2 Phosphate [cytosol] + H+ [periplasm] | several | 3.6.1.1 | WP_005459859.1 | -
PPAt2pp: H+/Propionate symporter (periplasm) | H+ [periplasm] + Propionate (n-C3:0) [periplasm] → H+ [cytosol] + Propionate (n-C3:0) [cytosol] | several | - | WP_005452604.1 | -
PPAt4pp: Na+/Propionate symporter (periplasm) | Sodium [periplasm] + Propionate (n-C3:0) [periplasm] → Sodium [cytosol] + Propionate (n-C3:0) [cytosol] | several | - | WP_005452604.1 | -
PPOHt2pp: Propanol transport in via proton symport (periplasm) | H+ [periplasm] + 1-Propanol [periplasm] → H+ [cytosol] + 1-Propanol [cytosol] | several | - | - | -
PROGLYabcpp: L-Prolinylglycine (Pro-Gly) transport via ABC system (periplasm) | ATP [cytosol] + H2O [cytosol] + L-Prolinylglycine [periplasm] → ADP [cytosol] + H+ [cytosol] + Phosphate [cytosol] + L-Prolinylglycine [cytosol] | several | - | (WP_005455094.1 and WP_005455095.1 and WP_005459975.1 and WP_005459978.1 and WP_005459979.1) or (WP_005455094.1 and WP_005455095.1 and WP_005459978.1 and WP_005459979.1 and WP_085979188.1) | -
PROt2rpp: L-proline reversible transport via proton symport (periplasm) | H+ [periplasm] + L-Proline [periplasm] ⇌ H+ [cytosol] + L-Proline [cytosol] | several | - | WP_005459198.1 | -
PTRCabcpp: Putrescine transport via ABC system (periplasm) | ATP [cytosol] + H2O [cytosol] + Putrescine [periplasm] → ADP [cytosol] + H+ [cytosol] + Phosphate [cytosol] + Putrescine [cytosol] | several | 3.6.3.31 | WP_005456168.1 | -
PYRt4pp: Pyruvate transport via sodium symport | Sodium [periplasm] + Pyruvate [periplasm] → Sodium [cytosol] + Pyruvate [cytosol] | several | - | WP_005452604.1 | -
RIBabcpp: D-ribose transport via ABC system (periplasm) | ATP [cytosol] + H2O [cytosol] + D-Ribose [periplasm] → ADP [cytosol] + H+ [cytosol] + Phosphate [cytosol] + D-Ribose [cytosol] | several | 3.6.3.17 | WP_005454737.1 or (WP_005457268.1 and WP_005457269.1 and WP_005457271.1) or (WP_005457268.1 and WP_005457269.1 and WP_005457271.1 and WP_085979178.1) or (WP_005457268.1 and WP_005457271.1 and WP_005457624.1 and WP_085979178.1) | -
SALCHS4abcpp: Salmochelin S4 transport via ABC system periplasm | ATP [cytosol] + H2O [cytosol] + Salmochelin-S4 [cytosol] → ADP [cytosol] + H+ [cytosol] + Phosphate [cytosol] + Salmochelin-S4 [periplasm] | several | - | WP_005458906.1 | -
SKMt2pp: Shikimate transport in via proton symport (periplasm) | H+ [periplasm] + Shikimate [periplasm] → H+ [cytosol] + Shikimate [cytosol] | several | - | WP_005454439.1 | -
SULFACabcpp: Sulfoacetate transport via ABC system (periplasm) | ATP [cytosol] + H2O [cytosol] + Sulfoacetate [periplasm] → ADP [cytosol] + H+ [cytosol] + Phosphate [cytosol] + Sulfoacetate [cytosol] | several | - | - | -
TARTt2_3pp: D-tartrate transport via proton symport (3 H) (periplasm) | 3 H+ [periplasm] + D-tartrate [periplasm] → 3 H+ [cytosol] + D-tartrate [cytosol] | several | - | - | -
THRt2pp: L-threonine efflux transport via proton antiport (periplasm) | L-Threonine [cytosol] + H+ [periplasm] → H+ [cytosol] + L-Threonine [periplasm] | several | - | WP_005452875.1 | -
UHBZ1t_pp: UHBZ1t LPAREN pp RPAREN | H+ [periplasm] + 4-Hydroxybenzoate [periplasm] ⇌ 4-Hydroxybenzoate [cytosol] + H+ [cytosol] | several | - | WP_005452775.1 | -
UREAtpp: Urea transport via facilitate diffusion (periplasm) | Urea [periplasm] ⇌ Urea [cytosol] | several | - | WP_005453598.1 | -
VALabcpp: L-valine transport via ABC system (periplasm) | ATP [cytosol] + H2O [cytosol] + L-Valine [periplasm] → ADP [cytosol] + H+ [cytosol] + Phosphate [cytosol] + L-Valine [cytosol] | several | - | WP_005457341.1 and WP_005457342.1 and WP_005457343.1 and WP_005457344.1 and WP_005457345.1 | -
VANKpp: Vanillateproton symport transport | H+ [periplasm] + Vanillate [periplasm] ⇌ H+ [cytosol] + Vanillate [cytosol] | several | - | WP_005458025.1 | -
VNLNpp: Vanillinproton symport transport | H+ [periplasm] + Vanillin [periplasm] ⇌ H+ [cytosol] + Vanillin [cytosol] | several | - | WP_005458025.1 | -
ARBt2rpp: L-arabinose transport via proton symport (periplasm) | L-Arabinose [periplasm] + H+ [periplasm] ⇌ L-Arabinose [cytosol] + H+ [cytosol] | several | - | - | -
ARBt3ipp: L-arabinose transport via proton antiport (periplasm) | L-Arabinose [cytosol] + H+ [periplasm] → H+ [cytosol] + L-Arabinose [periplasm] | several | - | WP_083844728.1 | -
ARGabcpp: L-arginine transport via ABC system (periplasm) | ATP [cytosol] + H2O [cytosol] + L-Arginine [periplasm] → ADP [cytosol] + L-Arginine [cytosol] + H+ [cytosol] + Phosphate [cytosol] | several | 3.6.3.21 | WP_005460478.1 and WP_043537410.1 | -
ARGt3pp: L-arginine transport out via proton antiport (cytoplasm to periplasm) | L-Arginine [cytosol] + H+ [periplasm] → H+ [cytosol] + L-Arginine [periplasm] | several | - | - | -
ASO4rt2rpp: Arsenate reversible transport via symport (periplasm) | H+ [periplasm] + Arsenate [periplasm] ⇌ Arsenate [cytosol] + H+ [cytosol] | several | - | - | -
ASO4t4pp: Arsenate transporter via sodium antiport (periplasm) | Arsenate [cytosol] + Sodium [periplasm] → Sodium [cytosol] + Arsenate [periplasm] | several | - | WP_005459289.1 | -
CITt3pp: Citrate transport out via proton antiport (periplasm) | Citrate [cytosol] + H+ [periplasm] → H+ [cytosol] + Citrate [periplasm] | several | - | - | -
CITt_kt: CITt kt | Citrate [periplasm] + H+ [periplasm] → Citrate [cytosol] + H+ [cytosol] | several | - | WP_005455265.1 | -
CRNDt2rpp: D-carnitine outward transport (H+ antiport) | D-Carnitine [periplasm] + H+ [periplasm] ⇌ D-Carnitine [cytosol] + H+ [cytosol] | several | - | WP_005459198.1 | -
CRNt8pp: L-carnitine/D-carnitine antiporter (periplasm) | D-Carnitine [cytosol] + L-Carnitine [periplasm] → L-Carnitine [cytosol] + D-Carnitine [periplasm] | several | - | - | -
CYSabcpp: L-cysteine uptake via ABC system (periplasm) | ATP [cytosol] + H2O [cytosol] + L-Cysteine [periplasm] → ADP [cytosol] + L-Cysteine [cytosol] + H+ [cytosol] + Phosphate [cytosol] | several | 3.6.3.21 | WP_005456457.1 and WP_005456458.1 and WP_005456459.1 | -
CYStpp: L-cysteine export via facilitated transport | L-Cysteine [cytosol] → L-Cysteine [periplasm] | several | - | WP_005459974.1 | -
GTHRDabc2pp: Glutathione export via ABC system (cytoplasm to periplasm) | ATP [cytosol] + Reduced glutathione [cytosol] + H2O [cytosol] → ADP [cytosol] + H+ [cytosol] + Phosphate [cytosol] + Reduced glutathione [periplasm] | several | - | - | -
GTHRDabcpp: Reduced glutathione via ABC system (periplasm) | ATP [cytosol] + H2O [cytosol] + Reduced glutathione [periplasm] → ADP [cytosol] + Reduced glutathione [cytosol] + H+ [cytosol] + Phosphate [cytosol] | several | - | WP_005455098.1 and WP_005455103.1 and WP_005458984.1 and WP_005459977.1 | -
LYSabcpp: L-lysine transport via ABC system (periplasm) | ATP [cytosol] + H2O [cytosol] + L-Lysine [periplasm] → ADP [cytosol] + H+ [cytosol] + L-Lysine [cytosol] + Phosphate [cytosol] | several | 3.6.3.21 | WP_005460478.1 and WP_043537410.1 | -
LYSt3pp: L-lysine transport out via proton antiport (cytoplasm to periplasm) | L-Lysine [cytosol] + H+ [periplasm] → H+ [cytosol] + L-Lysine [periplasm] | several | - | WP_005457608.1 | -